# Nutrient uptake > metal homeostasis > iron > chelation-based strategy uptake > phytosiderophore biosynthesis

Organism: Zoysia japonica ssp. nagirizaki
Source: MapMan bin assignment (PLAZA 5.0)

Nutrient uptake > metal homeostasis > iron > chelation-based strategy uptake > phytosiderophore biosynthesis > nicotianamine synthase (3):
Zjn_sc00001.1.g00310.1.am.mk, Zjn_sc00002.1.g03990.1.am.mk, Zjn_sc00044.1.g05240.1.sm.mk

Nutrient uptake > metal homeostasis > iron > chelation-based strategy uptake > phytosiderophore biosynthesis > deoxymugineic acid synthase (1):
Zjn_sc00002.1.g08980.1.sm.mk

Nutrient uptake > metal homeostasis > iron > chelation-based strategy uptake > phytosiderophore biosynthesis > mugineic acid 3-dioxygenase (3):
Zjn_sc00030.1.g03220.1.am.mk, Zjn_sc00432.1.g00010.1.am.mkhc, Zjn_sc00090.1.g01130.1.am.mk

Identifier: 25.4.2.2.1
Parent bin: Nutrient uptake > metal homeostasis > iron > chelation-based strategy uptake
Child terms with annotated genes: Nutrient uptake > metal homeostasis > iron > chelation-based strategy uptake > phytosiderophore biosynthesis > nicotianamine synthase (3); Nutrient uptake > metal homeostasis > iron > chelation-based strategy uptake > phytosiderophore biosynthesis > deoxymugineic acid synthase (1); Nutrient uptake > metal homeostasis > iron > chelation-based strategy uptake > phytosiderophore biosynthesis > mugineic acid 3-dioxygenase (3)
